One subsystem of EMBL GEMs Herbaspirillum rhizosphaerae UMS 37, a genome-scale metabolic model of Herbaspirillum rhizosphaerae UMS 37: 6 reactions and 4 genes.
The model file names no subsystems; reactions are grouped by the subsystem or pathway that their identifiers have in BiGG, VMH, KEGG or MetaCyc, so a group may be only a fragment of its pathway.

1. Acetyl CoA C acyltransferase  decanoyl CoA, EC 2.3.1.16
   Acetyl-CoA + Decanoyl CoA <-> 3-Oxododecanoyl-CoA + CoA  (cytosol)
   Genes: WP_050479961.1

2. Acetyl CoA C acyltransferase  dodecanoyl CoA
   Acetyl-CoA + Dodecanoyl CoA n C120CoA <-> 3-Oxotetradecanoyl-CoA + CoA  (cytosol)
   Genes: WP_050479961.1

3. Acyl CoA dehydrogenase  2 methylbutnoyl CoA, EC 1.3.99.2
   O2 + 2 2-Methylbutanoyl-CoA -> 2 H2O + 2 Trans-2-Methylbut-2-enoyl-CoA  (cytosol)
   Genes: WP_050477175.1 or WP_050478784.1

4. Acyl CoA dehydrogenase  decanoyl CoA, EC 1.1.1, 1.3.99.3
   NAD+ + Decanoyl CoA <-> Trans-Dec-2-enoyl-CoA + H+ + NADH  (cytosol)
   Genes: WP_050478784.1

5. Acyl CoA dehydrogenase  dodecanoyl CoA
   NAD+ + Dodecanoyl CoA n C120CoA <-> H+ + NADH + Trans Dodec 2 enoyl CoA  (cytosol)
   Genes: WP_050478784.1

6. 3 hydroxyacyl CoA dehydrogenase
   NAD+ + 3-Hydroxy-2-methylpropanoate -> H+ + NADH + S Methylmalonate semialdehyde  (cytosol)
   Genes: WP_050479960.1

Genes: WP_050479961.1, WP_050477175.1, WP_050478784.1, WP_050479960.1

Subsystem: Lipids